Pyrroloquinoline quinone biosynthesis in Pseudomonas thivervalensis

Class: Cofactor biosynthesis. Proteins placed by automatic annotation (unreviewed entries).

Member: pyrroloquinoline-quinone synthase (EC 1.3.3.11). Genes: pqqC (CEQ51_25855, A0A176NKY6)
  6-(2-amino-2-carboxyethyl)-7,8-dioxo-1,2,3,4,7,8-hexahydroquinoline-2,4-dicarboxylate + 3 O2 = pyrroloquinoline quinone + 2 H2O2 + 2 H2O + H(+) [RHEA:10692]
Member: PqqA peptide cyclase (EC 1.21.98.4). Genes: pqqE (CEQ51_25865, A0A2Z4ZHK6)
  [PQQ precursor protein] + S-adenosyl-L-methionine = E-Y cross-linked-[PQQ precursor protein] + 5'-deoxyadenosine + L-methionine + H(+) [RHEA:56836]
Other members. Genes: pqqD (CEQ51_25860, A0A176NKT0), pqqB (CEQ51_25850, A0A2Z4ZHE6), pqqA (CEQ51_25845, A0A2Z4ZKM8), pqqF (CEQ51_25840, A0A2Z5A0G1), pqqA (CEQ51_06570, A0A2Z5A1X7)
